Mismatch repair - Sphingopyxis macrogoltabida 203
KEGG pathway smaz03430
Organism: Sphingopyxis macrogoltabida 203 (Prokaryotes > Bacteria > Alphaproteobacteria > Sphingopyxis)
The steps and any description are KEGG's general ones. This genome's genes are matched to them by orthology.
Class: Genetic Information Processing > Replication and repair

[Genes]
  LH19_24210: DNA mismatch repair protein MutS [K03555]
  LH19_05695: DNA mismatch repair protein MutL [K03572]
  LH19_05835: hypothetical protein [K03657; EC 5.6.2.4]
  LH19_08780: DNA helicase II [K03657; EC 5.6.2.4]
  LH19_28050: ATP-dependent DNA helicase [K03657; EC 5.6.2.4]
  LH19_22895: exodeoxyribonuclease VII large subunit [K03601; EC 3.1.11.6]
  LH19_01645: exodeoxyribonuclease VII small subunit [K03602; EC 3.1.11.6]
  LH19_25060: recombinase RecJ [K07462; EC 3.1.-.-]
  LH19_27595: single-stranded DNA-binding protein [K03111]
  LH19_05280: single-stranded DNA-binding protein [K03111]
  LH19_14240: single-stranded DNA-binding protein [K03111]
  LH19_28545: single-stranded DNA-binding protein [K03111]
  LH19_24530: single-stranded DNA-binding protein [K03111]
  LH19_07715: DNA polymerase III subunit alpha [K02337; EC 2.7.7.7]
  LH19_04740: DNA polymerase III subunit beta [K02338; EC 2.7.7.7]
  LH19_10535: DNA polymerase III subunit gamma/tau [K02343; EC 2.7.7.7]
  LH19_24400: DNA polymerase III subunit delta [K02340; EC 2.7.7.7]
  LH19_09010: DNA-directed DNA polymerase [K02341; EC 2.7.7.7]
  LH19_28040: DNA polymerase III subunit epsilon [K02342; EC 2.7.7.7]
  LH19_23970: DNA polymerase III subunit epsilon [K02342; EC 2.7.7.7]
  LH19_13180: DNA polymerase III subunit chi [K02339; EC 2.7.7.7]
  LH19_19925: NAD-dependent DNA ligase LigA [K01972; EC 6.5.1.2]
